Polypeptide chain elongation in Pseudobacillus wudalianchiensis

Class: Protein biosynthesis. Proteins placed by automatic annotation (unreviewed entries).

Other members. Genes: efp (A8F95_02790, A0A1B9B970)
